# Solute transport > carrier-mediated transport > MFS superfamily > solute transporter (UNE2)

Organism: Coffea canephora
Source: MapMan bin assignment (PLAZA 5.0)

Genes assigned to this bin (6):
Cc00_g16200, Cc00_g16210, Cc00_g34670, Cc06_g19950, Cc07_g09080, Cc10_g07340

Identifier: 24.2.2.17
Parent bin: Solute transport > carrier-mediated transport > MFS superfamily
